A KEGG organism pathway
Organism: Halomonas aestuarii (Prokaryotes > Bacteria > other Gammaproteobacteria > Halomonas)
The steps and any description are KEGG's general ones. This genome's genes are matched to them by orthology.

Reaction sequence 1
Step 1: Catechol => cis,cis-Muconate. Catechol + Oxygen <=> cis,cis-Muconate (R00817, EC 1.13.11.1). Catalysed by catechol 1,2-dioxygenase: BOX17_05830, BOX17_05805.
Step 2: cis,cis-Muconate <=> (S)-5-Oxo-2,5-dihydrofuran-2-acetate (R06989, EC 5.5.1.1). Catalysed by muconate cycloisomerase: BOX17_05840.
Step 3: (S)-5-Oxo-2,5-dihydrofuran-2-acetate <=> 2-Oxo-2,3-dihydrofuran-5-acetate (R06990, EC 5.3.3.4). Catalysed by muconolactone D-isomerase: BOX17_05835.
Step 4: 2-Oxo-2,3-dihydrofuran-5-acetate => 3-Oxoadipate. 2-Oxo-2,3-dihydrofuran-5-acetate + H2O <=> 3-Oxoadipate (R02991, EC 3.1.1.24). Catalysed by 3-oxoadipate enol-lactonase: BOX17_05900.

Further reactions
* 4-Hydroxy-2-oxopentanoate => Acetaldehyde + Pyruvate. Acetaldehyde + Pyruvate <=> 4-Hydroxy-2-oxopentanoate (R00750, EC 4.1.3.39). Catalysed by 4-hydroxy 2-oxovalerate aldolase: BOX17_14730.
* Benzene-1,2,4-triol => 3-Hydroxy-cis,cis-muconate. Benzene-1,2,4-triol + Oxygen <=> 3-Hydroxy-cis,cis-muconate (R04061, EC 1.13.11.37). Catalysed by hydroxyquinol 1,2-dioxygenase: BOX17_05955, BOX17_13025.
* 2-Maleylacetate => 3-Oxoadipate. 3-Oxoadipate + NAD+ <=> 2-Maleylacetate + NADH + H+ (R02988, EC 1.3.1.32). Catalysed by maleylacetate reductase: BOX17_05970.
* 3-Oxoadipyl-CoA => Succinyl-CoA + Acetyl-CoA. Succinyl-CoA + Acetyl-CoA <=> CoA + 3-Oxoadipyl-CoA (R00829, EC 2.3.1.16, 2.3.1.174). Catalysed by acetyl-CoA acyltransferase: fadA (BOX17_02640), BOX17_13270; 3-oxoadipyl-CoA thiolase: BOX17_05905.
* 2-Maleylacetate => 3-Oxoadipate. 3-Oxoadipate + NADP+ <=> 2-Maleylacetate + NADPH + H+ (R02989, EC 1.3.1.32). Catalysed by maleylacetate reductase: BOX17_05970.
* 2-Carboxy-2,5-dihydro-5-oxofuran-2-acetate <=> 2-Oxo-2,3-dihydrofuran-5-acetate. 2-Carboxy-2,5-dihydro-5-oxofuran-2-acetate <=> 2-Oxo-2,3-dihydrofuran-5-acetate + CO2 (R03470, EC 4.1.1.44). Catalysed by 4-carboxymuconolactone decarboxylase: BOX17_02290.
* 3-Hydroxypimeloyl-CoA => 3-Oxopimeloyl-CoA. 3-Hydroxypimeloyl-CoA + NAD+ <=> 3-Oxopimeloyl-CoA + NADH + H+ (R05305, EC 1.1.1.35). Catalysed by 3-hydroxyacyl-CoA dehydrogenase / enoyl-CoA hydratase / 3-hydroxybutyryl-CoA epimerase / enoyl-CoA isomerase: BOX17_02645.
* 3-Oxopimeloyl-CoA => Glutaryl-CoA. 3-Oxopimeloyl-CoA + CoA <=> Glutaryl-CoA + Acetyl-CoA (R05586, EC 2.3.1.16). Catalysed by acetyl-CoA acyltransferase: fadA, BOX17_13270.
* Glutaryl-CoA => Crotonoyl-CoA. Glutaryl-CoA + Electron-transferring flavoprotein <=> Crotonoyl-CoA + Reduced electron-transferring flavoprotein + CO2 (R02488, EC 1.3.8.6). Catalysed by glutaryl-CoA dehydrogenase: BOX17_00165.
* Crotonoyl-CoA => (S)-3-Hydroxybutanoyl-CoA. (S)-3-Hydroxybutanoyl-CoA <=> Crotonoyl-CoA + H2O (R03026, EC 4.2.1.17). Catalysed by 3-hydroxyacyl-CoA dehydrogenase / enoyl-CoA hydratase / 3-hydroxybutyryl-CoA epimerase / enoyl-CoA isomerase: BOX17_02645.
* (S)-3-Hydroxybutanoyl-CoA => Acetoacetyl-CoA. (S)-3-Hydroxybutanoyl-CoA + NADP+ <=> Acetoacetyl-CoA + NADPH + H+ (R01976, EC 1.1.1.157). Catalysed by 3-hydroxybutyryl-CoA dehydrogenase: BOX17_12245.
* Acetoacetyl-CoA => Acetyl-CoA. 2 Acetyl-CoA <=> CoA + Acetoacetyl-CoA (R00238, EC 2.3.1.16, 2.3.1.9). Catalysed by acetyl-CoA C-acetyltransferase: BOX17_13505, BOX17_08680, BOX17_13470; acetyl-CoA acyltransferase: fadA, BOX17_13270.
* Glutaconyl-1-CoA => Crotonoyl-CoA. Glutaconyl-1-CoA <=> Crotonoyl-CoA + CO2 (R03028, EC 1.3.8.6, 7.2.4.5). Catalysed by carboxybiotin decarboxylase: BOX17_10305, BOX17_13525.
* Benzoate => (1R,6S)-1,6-Dihydroxycyclohexa-2,4-diene-1-carboxylate. Benzoate + NADH + H+ + Oxygen <=> (1R,6S)-1,6-Dihydroxycyclohexa-2,4-diene-1-carboxylate + NAD+ (R05621, EC 1.14.12.10). Catalysed by benzoate/toluate 1,2-dioxygenase subunit alpha: BOX17_05800, BOX17_05825; benzoate/toluate 1,2-dioxygenase subunit beta: BOX17_05795, BOX17_05820; benzoate/toluate 1,2-dioxygenase reductase component: BOX17_05815.
* (1R,6S)-1,6-Dihydroxycyclohexa-2,4-diene-1-carboxylate => Catechol. (1R,6S)-1,6-Dihydroxycyclohexa-2,4-diene-1-carboxylate + NAD+ <=> Catechol + NADH + CO2 + H+ (R00813, EC 1.3.1.25). Catalysed by dihydroxycyclohexadiene carboxylate dehydrogenase: benD (BOX17_05810).
* Benzoate => (1R,6S)-1,6-Dihydroxycyclohexa-2,4-diene-1-carboxylate. Benzoate + NADPH + H+ + Oxygen <=> (1R,6S)-1,6-Dihydroxycyclohexa-2,4-diene-1-carboxylate + NADP+ (R05622, EC 1.14.12.10). Catalysed by benzoate/toluate 1,2-dioxygenase subunit alpha: BOX17_05800, BOX17_05825; benzoate/toluate 1,2-dioxygenase subunit beta: BOX17_05795, BOX17_05820; benzoate/toluate 1,2-dioxygenase reductase component: BOX17_05815.

Name of this pathway: Benzoate degradation - Halomonas aestuarii
KEGG pathway hsi00362
Class: Metabolism > Xenobiotics biodegradation and metabolism

Modules complete in this genome
* Benzoate degradation, benzoate => catechol / methylbenzoate => methylcatechol (M00551)
* Catechol ortho-cleavage, catechol => 3-oxoadipate (M00568)
